Organism: Medicago truncatula
Source: MapMan bin assignment (PLAZA 5.0)

Genes assigned to this bin (2):
- Medtr4g087680
- Medtr7g088490

MapMan bin: Protein homeostasis > ubiquitin-proteasome system > 26S proteasome > 20S core particle > beta-type components > component beta type-3
Identifier: 19.2.5.1.2.3
Parent bin: Protein homeostasis > ubiquitin-proteasome system > 26S proteasome > 20S core particle > beta-type components
